Pathway: Citrate cycle (TCA cycle) - Campylobacter vulpis
KEGG pathway cvu00020
Organism: Campylobacter vulpis (Prokaryotes > Bacteria > Campylobacterota > Campylobacter)
The steps and any description are KEGG's general ones. This genome's genes are matched to them by orthology.
Only part of this genome's gene assignments is listed here.
Class: Metabolism > Carbohydrate metabolism

The citrate cycle (TCA cycle, Krebs cycle) is an important aerobic pathway for the final steps of the oxidation of carbohydrates and fatty acids. The cycle starts with acetyl-CoA, the activated form of acetate, derived from glycolysis and pyruvate oxidation for carbohydrates and from beta oxidation of fatty acids. The two-carbon acetyl group in acetyl-CoA is transferred to the four-carbon compound of oxaloacetate to form the six-carbon compound of citrate. In a series of reactions two carbons in citrate are oxidized to CO2 and the reaction pathway supplies NADH for use in the oxidative phosphorylation and other metabolic processes. The pathway also supplies important precursor metabolites including 2-oxoglutarate. At the end of the cycle the remaining four-carbon part is transformed back to oxaloacetate. According to the genome sequence data, many organisms seem to lack genes for the full cycle, but contain genes for specific segments.

Citrate cycle, first carbon oxidation, oxaloacetate => 2-oxoglutarate (module M00010, complete in this genome):
1) Oxaloacetate + Acetyl-CoA <=> Citrate. Citrate + CoA <=> Acetyl-CoA + H2O + Oxaloacetate (R00351, EC 2.3.3.1). Catalysed by citrate synthase: gltA (CVULP_1595).
2) Citrate <=> Isocitrate. Citrate <=> cis-Aconitate + H2O (R01325, EC 4.2.1.3). Catalysed by aconitate hydratase 2 / 2-methylisocitrate dehydratase: acnB (CVULP_0866). Then: Isocitrate <=> cis-Aconitate + H2O (R01900, EC 4.2.1.3). Catalysed by aconitate hydratase 2 / 2-methylisocitrate dehydratase: acnB. Alternatively: Citrate <=> Isocitrate (R01324, EC 4.2.1.3). Catalysed by aconitate hydratase 2 / 2-methylisocitrate dehydratase: acnB.
3) Isocitrate => 2-Oxoglutarate. Isocitrate + NADP+ <=> Oxalosuccinate + NADPH + H+ (R01899, EC 1.1.1.42). Catalysed by isocitrate dehydrogenase: icd (CVULP_0854). Then: Oxalosuccinate <=> 2-Oxoglutarate + CO2 (R00268, EC 1.1.1.42). Catalysed by isocitrate dehydrogenase: icd. Alternatively: Isocitrate + NADP+ <=> 2-Oxoglutarate + CO2 + NADPH + H+ (R00267, EC 1.1.1.42). Catalysed by isocitrate dehydrogenase: icd.

Citrate cycle (TCA cycle, Krebs cycle) (module M00009, partly present):
1) Acetyl-CoA + Oxaloacetate <=> Citrate. Reaction R00351 (gltA), as in step 1 of module M00010.
2) Citrate <=> Isocitrate. Reaction R01325 (acnB), as in step 2 of module M00010. Then: Reaction R01900 (acnB), as in step 2 of module M00010. Alternatively: Reaction R01324 (acnB), as in step 2 of module M00010.
3) Isocitrate => 2-Oxoglutarate. Reaction R01899 (icd), as in step 3 of module M00010. Then: Reaction R00268 (icd), as in step 3 of module M00010. Alternatively: Reaction R00267 (icd), as in step 3 of module M00010.
4) 2-Oxoglutarate + Enzyme N6-(lipoyl)lysine => [Dihydrolipoyllysine-residue succinyltransferase] S-succinyldihydrolipoyllysine. Reaction R00621 then R03316 or R01700.
5) [Dihydrolipoyllysine-residue succinyltransferase] S-succinyldihydrolipoyllysine <=> Succinyl-CoA + Enzyme N6-(dihydrolipoyl)lysine. Reaction R02570.
6) Enzyme N6-(dihydrolipoyl)lysine <=> Enzyme N6-(lipoyl)lysine. Reaction R07618.
* Alternative to steps 4-5: 2-Oxoglutarate <=> Succinyl-CoA. 2 Reduced ferredoxin + Succinyl-CoA + CO2 + 2 H+ <=> 2 Oxidized ferredoxin + 2-Oxoglutarate + CoA (R01197, EC 1.2.7.11, 1.2.7.3). Catalysed by 2-oxoglutarate/2-oxoacid ferredoxin oxidoreductase subunit alpha: oorA (CVULP_0849); 2-oxoglutarate/2-oxoacid ferredoxin oxidoreductase subunit beta: oorB (CVULP_0848); 2-oxoglutarate ferredoxin oxidoreductase subunit delta: oorD (CVULP_0850); 2-oxoglutarate ferredoxin oxidoreductase subunit gamma: oorC (CVULP_0847).
7) Succinyl-CoA <=> Succinate. ATP + Succinate + CoA <=> ADP + Orthophosphate + Succinyl-CoA (R00405, EC 6.2.1.5). Catalysed by succinyl-CoA synthetase alpha subunit: sucD (CVULP_0851); succinyl-CoA synthetase beta subunit: sucC (CVULP_0852).
8) Succinate <=> Fumarate. Quinone + Succinate <=> Hydroquinone + Fumarate (R02164, EC 1.3.5.1). Catalysed by succinate dehydrogenase flavoprotein subunit: frdA (CVULP_0599); succinate dehydrogenase iron-sulfur subunit: frdB (CVULP_0600); succinate dehydrogenase subunit C: frdC (CVULP_0598).
9) Fumarate <=> (S)-Malate. (S)-Malate <=> Fumarate + H2O (R01082, EC 4.2.1.2). Catalysed by fumarate hydratase, class II: fumC (CVULP_0349).
10) (S)-Malate => Oxaloacetate. (S)-Malate + NAD+ <=> Oxaloacetate + NADH + H+ (R00342, EC 1.1.1.37). Catalysed by malate dehydrogenase: mdh (CVULP_0853). Alternatively: (S)-Malate + Quinone <=> Oxaloacetate + Hydroquinone (R00361, EC 1.1.5.4). Catalysed by malate dehydrogenase (quinone): mqo (CVULP_0594).

Further reactions:
* Pyruvate <=> Acetyl-CoA. 2 Reduced ferredoxin + Acetyl-CoA + CO2 + 2 H+ <=> 2 Oxidized ferredoxin + Pyruvate + CoA (R01196, EC 1.2.7.1, 1.2.7.11). Catalysed by 2-oxoglutarate/2-oxoacid ferredoxin oxidoreductase subunit alpha: oorA; 2-oxoglutarate/2-oxoacid ferredoxin oxidoreductase subunit beta: oorB; pyruvate-ferredoxin/flavodoxin oxidoreductase: por (CVULP_0145).
* Oxaloacetate => Phosphoenolpyruvate. ATP + Oxaloacetate <=> ADP + Phosphoenolpyruvate + CO2 (R00341, EC 4.1.1.49). Catalysed by phosphoenolpyruvate carboxykinase (ATP): pckA (CVULP_1153).
* Pyruvate => Oxaloacetate. ATP + Pyruvate + HCO3- <=> ADP + Orthophosphate + Oxaloacetate (R00344, EC 6.4.1.1). Catalysed by pyruvate carboxylase subunit A: pycA (CVULP_1182); pyruvate carboxylase subunit B: pycB (CVULP_1152).

Modules complete in this genome:
* Citrate cycle, first carbon oxidation, oxaloacetate => 2-oxoglutarate (M00010)
* Gluconeogenesis, oxaloacetate => fructose-6P (M00003)
* Pyruvate oxidation, pyruvate => acetyl-CoA (M00307)
